Pathway: Streptomycin biosynthesis - Lachnoclostridium sp. YL32
KEGG pathway lacy00521
Organism: Lachnoclostridium sp. YL32 (Prokaryotes > Bacteria > Clostridia > Lachnoclostridium)
Genes are placed on KEGG's reference pathway by orthology. The organism may not use every step.
Class: Metabolism > Biosynthesis of other secondary metabolites

[dTDP-L-Rha biosynthesis, Glc-1P => dTDP-L-Rha (module M00793, complete in this genome)]
Step 1: D-Glucose 1-phosphate => dTDP-glucose. dTTP + D-Glucose 1-phosphate <=> Diphosphate + dTDP-glucose (R02328, EC 2.7.7.24). Catalysed by glucose-1-phosphate thymidylyltransferase: A4V08_13180.
Step 2: dTDP-glucose => dTDP-4-oxo-6-deoxy-D-glucose. dTDP-glucose <=> dTDP-4-oxo-6-deoxy-D-glucose + H2O (R06513, EC 4.2.1.46). Catalysed by dTDP-glucose 4,6-dehydratase: A4V08_13175.
Step 3: dTDP-4-oxo-6-deoxy-D-glucose <=> dTDP-4-dehydro-beta-L-rhamnose (R06514, EC 5.1.3.13). Catalysed by dTDP-4-dehydrorhamnose 3,5-epimerase: A4V08_13050.
Step 4: dTDP-4-dehydro-beta-L-rhamnose => dTDP-L-rhamnose. dTDP-L-rhamnose + NADP+ <=> dTDP-4-dehydro-beta-L-rhamnose + NADPH + H+ (R02777, EC 1.1.1.133). Catalysed by dTDP-4-dehydrorhamnose reductase: A4V08_05040, A4V08_13170, A4V08_24785.

[Further reactions]
  D-Glucose 1-phosphate <=> D-Glucose 6-phosphate (R08639, EC 5.4.2.2). Catalysed by phosphoglucomutase: A4V08_21280, A4V08_21515.
  1D-myo-Inositol 3-phosphate => myo-Inositol. 1D-myo-Inositol 3-phosphate + H2O <=> myo-Inositol + Orthophosphate (R01187, EC 3.1.3.25). Catalysed by myo-inositol-1(or 4)-monophosphatase: A4V08_00195.
  myo-Inositol => 2,4,6/3,5-Pentahydroxycyclohexanone. myo-Inositol + NAD+ <=> 2,4,6/3,5-Pentahydroxycyclohexanone + NADH + H+ (R01183, EC 1.1.1.18). Catalysed by myo-inositol 2-dehydrogenase / D-chiro-inositol 1-dehydrogenase: A4V08_03105.
  D-Glucose => D-Glucose 6-phosphate. ATP + D-Glucose <=> ADP + D-Glucose 6-phosphate (R00299, EC 2.7.1.2). Catalysed by glucokinase: A4V08_02470, A4V08_19865, A4V08_34755.

[Modules complete in this genome]
  dTDP-L-Rha biosynthesis, Glc-1P => dTDP-L-Rha (M00793)
